Organism: Cuculus canorus. Proteins placed by automatic annotation (unreviewed entries).

Member: cholesterol 7alpha-monooxygenase (EC 1.14.14.23). Genes: N303_03915 (A0A091G7L4)
  cholesterol + reduced [NADPH--hemoprotein reductase] + O2 = 7alpha-hydroxycholesterol + oxidized [NADPH--hemoprotein reductase] + H2O + H(+) [RHEA:21812]

Pathway: bile acid biosynthesis (lipid metabolism) in Cuculus canorus.
